L-tryptophan biosynthesis in Schwartzia succinivorans DSM 10502

Class: Amino-acid biosynthesis. Proteins placed by automatic annotation (unreviewed entries).

Sub-pathway: L-tryptophan from chorismate
Step 2 of 5: anthranilate phosphoribosyltransferase (EC 2.4.2.18). Genes: trpD (SAMN02745190_00733, A0A1M4UPH4)
  N-(5-phospho-beta-D-ribosyl)anthranilate + diphosphate = 5-phospho-alpha-D-ribose 1-diphosphate + anthranilate [RHEA:11768]
Step 3 of 5: phosphoribosylanthranilate isomerase (EC 5.3.1.24). Genes: trpF (SAMN02745190_01064, A0A1M4W1N4)
  N-(5-phospho-beta-D-ribosyl)anthranilate = 1-(2-carboxyphenylamino)-1-deoxy-D-ribulose 5-phosphate [RHEA:21540]
Step 4 of 5: indole-3-glycerol-phosphate synthase (EC 4.1.1.48). Genes: SAMN02745190_01063 (A0A1M4W1U7)
  1-(2-carboxyphenylamino)-1-deoxy-D-ribulose 5-phosphate + H(+) = (1S,2R)-1-C-(indol-3-yl)glycerol 3-phosphate + CO2 + H2O [RHEA:23476]
Step 5 of 5: tryptophan synthase (EC 4.2.1.20). Genes: trpB (SAMN02745190_01062, A0A1M4W1L1), trpA (SAMN02745190_01061, A0A1M4W1S3), trpB (SAMN02745190_02196, A0A1M5A3V4)
  (1S,2R)-1-C-(indol-3-yl)glycerol 3-phosphate + L-serine = D-glyceraldehyde 3-phosphate + L-tryptophan + H2O [RHEA:10532]
